Organism: Eutrema salsugineum
Source: PlantRegMap
Method: promoter motif matches that lie in conserved elements or pass the FunTFBS conservation filter

Targets with a functional binding site (FunTFBS) (49):
Thhalv10000332m.g, Thhalv10000652m.g, Thhalv10001393m.g, Thhalv10002029m.g, Thhalv10003805m.g, Thhalv10005726m.g, Thhalv10005768m.g, Thhalv10006007m.g, Thhalv10006013m.g, Thhalv10007232m.g, Thhalv10007701m.g, Thhalv10009100m.g, Thhalv10009170m.g, Thhalv10010039m.g, Thhalv10010221m.g, Thhalv10010225m.g, Thhalv10010230m.g, Thhalv10010234m.g, Thhalv10010289m.g, Thhalv10010684m.g, Thhalv10010833m.g, Thhalv10010898m.g, Thhalv10011027m.g, Thhalv10011512m.g, Thhalv10011551m.g,
Thhalv10012396m.g, Thhalv10012994m.g, Thhalv10013596m.g, Thhalv10014093m.g, Thhalv10014245m.g, Thhalv10014844m.g, Thhalv10015325m.g, Thhalv10016166m.g, Thhalv10016181m.g, Thhalv10018229m.g, Thhalv10018995m.g, Thhalv10019201m.g, Thhalv10019850m.g, Thhalv10020295m.g, Thhalv10020532m.g, Thhalv10020620m.g, Thhalv10021097m.g, Thhalv10023629m.g, Thhalv10024155m.g, Thhalv10024337m.g, Thhalv10025166m.g, Thhalv10026659m.g, Thhalv10028717m.g, Thhalv10029033m.g

Targets with a motif in a conserved element (353):
Thhalv10023536m.g, Thhalv10015550m.g, Thhalv10001876m.g, Thhalv10014046m.g, Thhalv10005112m.g, Thhalv10012686m.g, Thhalv10009927m.g, Thhalv10023225m.g, Thhalv10011789m.g, Thhalv10024874m.g, Thhalv10016667m.g, Thhalv10008907m.g, Thhalv10007502m.g, Thhalv10020013m.g, Thhalv10005448m.g, Thhalv10021010m.g, Thhalv10019197m.g, Thhalv10028573m.g, Thhalv10016264m.g, Thhalv10020062m.g, Thhalv10017783m.g, Thhalv10002492m.g, Thhalv10011251m.g, Thhalv10022483m.g, Thhalv10019786m.g,
Thhalv10024004m.g, Thhalv10028671m.g, Thhalv10009838m.g, Thhalv10007135m.g, Thhalv10018070m.g, Thhalv10020536m.g, Thhalv10011567m.g, Thhalv10009585m.g, Thhalv10024222m.g, Thhalv10013691m.g, Thhalv10015089m.g, Thhalv10019011m.g, Thhalv10014272m.g, Thhalv10004782m.g, Thhalv10007651m.g, Thhalv10015911m.g, Thhalv10015949m.g, Thhalv10022038m.g, Thhalv10010679m.g, Thhalv10001817m.g, Thhalv10014398m.g, Thhalv10018960m.g, Thhalv10009957m.g, Thhalv10023735m.g, Thhalv10015335m.g,
Thhalv10015733m.g, Thhalv10009397m.g, Thhalv10000350m.g, Thhalv10001510m.g, Thhalv10025817m.g, Thhalv10004850m.g, Thhalv10012308m.g, Thhalv10028723m.g, Thhalv10014318m.g, Thhalv10016994m.g, Thhalv10021824m.g, Thhalv10015199m.g, Thhalv10013981m.g, Thhalv10001758m.g, Thhalv10007539m.g, Thhalv10005762m.g, Thhalv10005992m.g, Thhalv10007575m.g, Thhalv10025847m.g, Thhalv10022374m.g, Thhalv10003672m.g, Thhalv10012678m.g, Thhalv10004987m.g, Thhalv10009010m.g, Thhalv10006963m.g,
Thhalv10013198m.g, Thhalv10001865m.g, Thhalv10008695m.g, Thhalv10028358m.g, Thhalv10026152m.g, Thhalv10017503m.g, Thhalv10018436m.g, Thhalv10018581m.g, Thhalv10024340m.g, Thhalv10018683m.g, Thhalv10021156m.g, Thhalv10028768m.g, Thhalv10017852m.g, Thhalv10024637m.g, Thhalv10006681m.g, Thhalv10007251m.g, Thhalv10013569m.g, Thhalv10016043m.g, Thhalv10000194m.g, Thhalv10002675m.g, Thhalv10014805m.g, Thhalv10010820m.g, Thhalv10012661m.g, Thhalv10028116m.g, Thhalv10020815m.g,
Thhalv10014553m.g, Thhalv10006981m.g, Thhalv10020112m.g, Thhalv10018353m.g, Thhalv10005368m.g, Thhalv10016987m.g, Thhalv10012615m.g, Thhalv10011312m.g, Thhalv10007808m.g, Thhalv10020155m.g, Thhalv10018265m.g, Thhalv10015851m.g, Thhalv10004604m.g, Thhalv10016285m.g, Thhalv10016087m.g, Thhalv10008349m.g, Thhalv10025816m.g, Thhalv10016075m.g, Thhalv10000289m.g, Thhalv10029000m.g, Thhalv10017389m.g, Thhalv10007884m.g, Thhalv10020436m.g, Thhalv10028051m.g, Thhalv10020944m.g,
Thhalv10028368m.g, Thhalv10010170m.g, Thhalv10004504m.g, Thhalv10022017m.g, Thhalv10000288m.g, Thhalv10005301m.g, Thhalv10010779m.g, Thhalv10028108m.g, Thhalv10026934m.g, Thhalv10019957m.g, Thhalv10010472m.g, Thhalv10027681m.g, Thhalv10014193m.g, Thhalv10009602m.g, Thhalv10013225m.g, Thhalv10010426m.g, Thhalv10022662m.g, Thhalv10014968m.g, Thhalv10005968m.g, Thhalv10024763m.g, Thhalv10009825m.g, Thhalv10022263m.g, Thhalv10018241m.g, Thhalv10024400m.g, Thhalv10026950m.g,
Thhalv10016753m.g, Thhalv10028113m.g, Thhalv10020390m.g, Thhalv10014965m.g, Thhalv10016159m.g, Thhalv10019426m.g, Thhalv10005735m.g, Thhalv10007192m.g, Thhalv10020293m.g, Thhalv10014195m.g, Thhalv10017727m.g, Thhalv10009140m.g, Thhalv10015909m.g, Thhalv10007287m.g, Thhalv10023456m.g, Thhalv10010243m.g, Thhalv10012447m.g, Thhalv10014167m.g, Thhalv10001541m.g, Thhalv10027562m.g, Thhalv10005956m.g, Thhalv10004183m.g, Thhalv10001488m.g, Thhalv10008616m.g, Thhalv10019826m.g,
Thhalv10001507m.g, Thhalv10020161m.g, Thhalv10020633m.g, Thhalv10007239m.g, Thhalv10015952m.g, Thhalv10006160m.g, Thhalv10016179m.g, Thhalv10022134m.g, Thhalv10012329m.g, Thhalv10014987m.g, Thhalv10024443m.g, Thhalv10012834m.g, Thhalv10025797m.g, Thhalv10012349m.g, Thhalv10001019m.g, Thhalv10011520m.g, Thhalv10003194m.g, Thhalv10025802m.g, Thhalv10021166m.g, Thhalv10012617m.g, Thhalv10021898m.g, Thhalv10010108m.g, Thhalv10001359m.g, Thhalv10004831m.g, Thhalv10021942m.g,
Thhalv10011653m.g, Thhalv10028369m.g, Thhalv10004059m.g, Thhalv10019838m.g, Thhalv10015079m.g, Thhalv10013971m.g, Thhalv10012614m.g, Thhalv10008099m.g, Thhalv10013114m.g, Thhalv10011568m.g, Thhalv10008116m.g, Thhalv10020764m.g, Thhalv10019599m.g, Thhalv10017282m.g, Thhalv10005256m.g, Thhalv10008133m.g, Thhalv10005613m.g, Thhalv10003782m.g, Thhalv10010934m.g, Thhalv10000037m.g, Thhalv10025093m.g, Thhalv10025734m.g, Thhalv10019009m.g, Thhalv10001912m.g, Thhalv10024972m.g,
Thhalv10001526m.g, Thhalv10017083m.g, Thhalv10011147m.g, Thhalv10004663m.g, Thhalv10016833m.g, Thhalv10014276m.g, Thhalv10025086m.g, Thhalv10013126m.g, Thhalv10015417m.g, Thhalv10020660m.g, Thhalv10019587m.g, Thhalv10006211m.g, Thhalv10012647m.g, Thhalv10010160m.g, Thhalv10007614m.g, Thhalv10006677m.g, Thhalv10009985m.g, Thhalv10014217m.g, Thhalv10021184m.g, Thhalv10005309m.g, Thhalv10028006m.g, Thhalv10006250m.g, Thhalv10027215m.g, Thhalv10009165m.g, Thhalv10020559m.g,
Thhalv10016171m.g, Thhalv10017508m.g, Thhalv10008924m.g, Thhalv10011468m.g, Thhalv10003691m.g, Thhalv10006059m.g, Thhalv10012891m.g, Thhalv10020338m.g, Thhalv10009621m.g, Thhalv10006817m.g, Thhalv10004031m.g, Thhalv10004429m.g, Thhalv10005511m.g, Thhalv10010268m.g, Thhalv10016196m.g, Thhalv10001633m.g, Thhalv10016917m.g, Thhalv10007681m.g, Thhalv10026891m.g, Thhalv10007242m.g, Thhalv10025339m.g, Thhalv10007705m.g, Thhalv10004414m.g, Thhalv10016036m.g, Thhalv10028118m.g,
Thhalv10010613m.g, Thhalv10013117m.g, Thhalv10023720m.g, Thhalv10029180m.g, Thhalv10011644m.g, Thhalv10012594m.g, Thhalv10008846m.g, Thhalv10011997m.g, Thhalv10021264m.g, Thhalv10027786m.g, Thhalv10005464m.g, Thhalv10014512m.g, Thhalv10020379m.g, Thhalv10026832m.g, Thhalv10009746m.g, Thhalv10019166m.g, Thhalv10014154m.g, Thhalv10023956m.g, Thhalv10010305m.g, Thhalv10012783m.g, Thhalv10012699m.g, Thhalv10006282m.g, Thhalv10007501m.g, Thhalv10018484m.g, Thhalv10006640m.g,
Thhalv10013953m.g, Thhalv10028743m.g, Thhalv10022190m.g, Thhalv10001683m.g, Thhalv10022627m.g, Thhalv10002001m.g, Thhalv10013576m.g, Thhalv10008707m.g, Thhalv10013168m.g, Thhalv10015090m.g, Thhalv10013712m.g, Thhalv10014943m.g, Thhalv10005394m.g, Thhalv10019987m.g, Thhalv10017820m.g, Thhalv10021751m.g, Thhalv10021436m.g, Thhalv10028840m.g, Thhalv10022353m.g, Thhalv10012720m.g, Thhalv10000838m.g, Thhalv10021446m.g, Thhalv10024659m.g, Thhalv10015755m.g, Thhalv10000098m.g,
Thhalv10006729m.g, Thhalv10023498m.g, Thhalv10016362m.g, Thhalv10026967m.g, Thhalv10027830m.g, Thhalv10023186m.g, Thhalv10004295m.g, Thhalv10011023m.g, Thhalv10011346m.g, Thhalv10027059m.g, Thhalv10002010m.g, Thhalv10014418m.g, Thhalv10006994m.g, Thhalv10010274m.g, Thhalv10010984m.g, Thhalv10014053m.g, Thhalv10017867m.g, Thhalv10010446m.g, Thhalv10021661m.g, Thhalv10009918m.g, Thhalv10029014m.g, Thhalv10013256m.g, Thhalv10010241m.g, Thhalv10007805m.g, Thhalv10015470m.g,
Thhalv10020901m.g, Thhalv10023187m.g, Thhalv10007028m.g

Regulon: Thhalv10017054m.g targets
